L-methionine biosynthesis via salvage pathway in Peribacillus saganii

Class: Amino-acid biosynthesis. Proteins placed by automatic annotation (unreviewed entries).

Sub-pathway: S-methyl-5-thio-alpha-D-ribose 1-phosphate from S-methyl-5'-thioadenosine (hydrolase route)
Step 1 of 2: adenosylhomocysteine nucleosidase (EC 3.2.2.9); methylthioadenosine nucleosidase (EC 3.2.2.16). Genes: mtnN (D0469_00590, A0A372LTW8)
  S-methyl-5'-thioadenosine + H2O = 5-(methylsulfanyl)-D-ribose + adenine [RHEA:13617]
  5'-deoxyadenosine + H2O = 5-deoxy-D-ribose + adenine [RHEA:29859]
  S-adenosyl-L-homocysteine + H2O = S-(5-deoxy-D-ribos-5-yl)-L-homocysteine + adenine [RHEA:17805]
Step 2 of 2: S-methyl-5-thioribose kinase (EC 2.7.1.100). Genes: mtnK (D0469_03570, A0A372LSN7)
  5-(methylsulfanyl)-D-ribose + ATP = 5-(methylsulfanyl)-alpha-D-ribose 1-phosphate + ADP + H(+) [RHEA:22312]

Sub-pathway: L-methionine from S-methyl-5-thio-alpha-D-ribose 1-phosphate
Step 1 of 6: S-methyl-5-thioribose-1-phosphate isomerase (EC 5.3.1.23). Genes: mtnA (D0469_12810, A0A372LM26)
  5-(methylsulfanyl)-alpha-D-ribose 1-phosphate = 5-(methylsulfanyl)-D-ribulose 1-phosphate [RHEA:19989]
Step 2 of 6: methylthioribulose 1-phosphate dehydratase (EC 4.2.1.109). Genes: mtnB (D0469_03595, A0A372LS59)
  5-(methylsulfanyl)-D-ribulose 1-phosphate = 5-methylsulfanyl-2,3-dioxopentyl phosphate + H2O [RHEA:15549]
Step 3 of 6: 2,3-diketo-5-methylthiopentyl-1-phosphate enolase (EC 5.3.2.5). Genes: mtnW (D0469_03585, A0A372LS78)
  5-methylsulfanyl-2,3-dioxopentyl phosphate = 2-hydroxy-5-methylsulfanyl-3-oxopent-1-enyl phosphate [RHEA:18769]
Step 4 of 6: 2-hydroxy-3-keto-5-methylthiopentenyl-1-phosphate phosphatase (EC 3.1.3.87). Genes: mtnX (D0469_03590, A0A372LU02)
  2-hydroxy-5-methylsulfanyl-3-oxopent-1-enyl phosphate + H2O = 1,2-dihydroxy-5-(methylsulfanyl)pent-1-en-3-one + phosphate [RHEA:14481]
Step 5 of 6: acireductone dioxygenase (Ni(2+)-requiring) (EC 1.13.11.53); acireductone dioxygenase (Fe(2+)-requiring) (EC 1.13.11.54). Genes: mtnD (D0469_03600, A0A372LSL6)
  1,2-dihydroxy-5-(methylsulfanyl)pent-1-en-3-one + O2 = 3-(methylsulfanyl)propanoate + CO + formate + 2 H(+) [RHEA:14161]
  1,2-dihydroxy-5-(methylsulfanyl)pent-1-en-3-one + O2 = 4-methylsulfanyl-2-oxobutanoate + formate + 2 H(+) [RHEA:24504]
